GMP biosynthesis in Naematelia encephala

Class: Purine metabolism. Proteins placed by automatic annotation (unreviewed entries).

Sub-pathway: GMP from XMP (L-Gln route)
Step 1 of 1: GMP synthase (glutamine-hydrolyzing) (EC 6.3.5.2). Genes: BCR39DRAFT_517702 (A0A1Y2BHS2)
  XMP + L-glutamine + ATP + H2O = GMP + L-glutamate + AMP + diphosphate + 2 H(+) [RHEA:11680]
